Organism: Utricularia gibba
Source: MapMan bin assignment (PLAZA 5.0)

Genes assigned to this bin (2):
- unitig_22.g6349
- unitig_8.g3101

MapMan bin: Cellular respiration > tricarboxylic acid cycle > 2-oxoglutarate dehydrogenase complex > dihydrolipoamide dehydrogenase component E3
Identifier: 2.3.4.3
Parent bin: Cellular respiration > tricarboxylic acid cycle > 2-oxoglutarate dehydrogenase complex
